Lipoprotein biosynthesis (signal peptide cleavage) in Litchfieldella anticariensis FP35 = DSM 16096

Class: Protein modification. Proteins placed by automatic annotation (unreviewed entries).

Other members. Genes: lspA (L861_08525, S2KCW0)
